AMP biosynthesis via salvage pathway in Capnocytophaga canimorsus Cc5

Class: Purine metabolism. Proteins placed by automatic annotation (unreviewed entries).

Sub-pathway: AMP from ADP
Step 1 of 1: adenylate kinase (EC 2.7.4.3). Genes: adk (Ccan_21790, F9YUY5)
  AMP + ATP = 2 ADP [RHEA:12973]

Sub-pathway: AMP from adenine
Step 1 of 1: adenine phosphoribosyltransferase (EC 2.4.2.7). Genes: apt (Ccan_04180, F9YRR1)
  AMP + diphosphate = 5-phospho-alpha-D-ribose 1-diphosphate + adenine [RHEA:16609]
